Pathway: Thiamine metabolism - Aeromicrobium chenweiae
KEGG pathway aez00730
Organism: Aeromicrobium chenweiae (Prokaryotes > Bacteria > Actinomycetota > Aeromicrobium)
Projected from a reference pathway through KEGG orthologs, so not all of it need apply to this organism.
Class: Metabolism > Metabolism of cofactors and vitamins

[Reactions]
* 4-Amino-2-methyl-5-(phosphooxymethyl)pyrimidine => 4-Amino-5-hydroxymethyl-2-methylpyrimidine diphosphate. ATP + 4-Amino-2-methyl-5-(phosphooxymethyl)pyrimidine <=> ADP + 4-Amino-5-hydroxymethyl-2-methylpyrimidine diphosphate (R04509, EC 2.7.4.7). Catalysed by hydroxymethylpyrimidine/phosphomethylpyrimidine kinase: C3E78_00790.
* Thiamin monophosphate => Thiamin diphosphate. ATP + Thiamin monophosphate <=> ADP + Thiamin diphosphate (R00617, EC 2.7.4.16). Catalysed by thiamine-monophosphate kinase: C3E78_06205.
* Thiamin monophosphate => Thiamine. Thiamin monophosphate + H2O <=> Thiamine + Orthophosphate (R02135, EC 3.1.3.1, 3.1.3.100). Catalysed by alkaline phosphatase: C3E78_04965; ribosome biogenesis GTPase / thiamine phosphate phosphatase: rsgA (C3E78_04600).
* 4-Amino-5-hydroxymethyl-2-methylpyrimidine => 4-Amino-2-methyl-5-(phosphooxymethyl)pyrimidine. ATP + 4-Amino-5-hydroxymethyl-2-methylpyrimidine <=> ADP + 4-Amino-2-methyl-5-(phosphooxymethyl)pyrimidine (R03471, EC 2.7.1.49). Catalysed by hydroxymethylpyrimidine/phosphomethylpyrimidine kinase: C3E78_00790.
* Thiamin diphosphate => Thiamin monophosphate. Thiamin diphosphate + H2O <=> Thiamin monophosphate + Orthophosphate (R00615, EC 3.6.1.-). Catalysed by ribosome biogenesis GTPase / thiamine phosphate phosphatase: rsgA.
* Thiamin diphosphate => Thiamin triphosphate. Thiamin diphosphate + ADP <=> Thiamin triphosphate + AMP (R11319, EC 2.7.4.3). Catalysed by adenylate kinase: C3E78_14800.
* D-Glyceraldehyde 3-phosphate + Pyruvate => 1-Deoxy-D-xylulose 5-phosphate. Pyruvate + D-Glyceraldehyde 3-phosphate <=> 1-Deoxy-D-xylulose 5-phosphate + CO2 (R05636, EC 2.2.1.7). Catalysed by 1-deoxy-D-xylulose-5-phosphate synthase: dxs (C3E78_08080).
* [Enzyme]-cysteine + L-Cysteine => [Enzyme]-S-sulfanylcysteine. [Enzyme]-cysteine + L-Cysteine <=> [Enzyme]-S-sulfanylcysteine + L-Alanine (R07460, EC 2.8.1.7). Catalysed by cysteine desulfurase: C3E78_12090, C3E78_12095.
